A pathway in Pan troglodytes.

Interactions:
- RvD1 is converted to FPR2
- FPR2 is converted to phosphatidylinositol 3-kinase
- phosphatidylinositol 3-kinase is converted to PDK1
- phosphatidylinositol 3-kinase is converted to MTORC2 (dashed line)
- PDK1 is converted to AKT1 {P}
- MTORC2 is converted to AKT1 {P}
- AKT1 {P} inhibits [TNF-α signaling]
- LTB4 binds LTB4R (inhibited by RvE1)
- LTB4 stimulates AKT1 {P}
- LTB4R inhibits ADCY3
- ADCY3 catalyses cAMP
- AKT1 {P} is converted to [NFkB]
- RvE1 is converted to CMKLR1
- RvE1 is converted to LTB4R
- CMKLR1 is converted to G protein-coupled receptor kinase
- G protein-coupled receptor kinase is converted to ERK
- ERK inhibits [TNF-α signaling]
- ATP is converted to ADCY3
- Epithetial integrity Secretion leads to Epithetial integrity Secretion
- Migration Apoptosis leads to Migration Apoptosis

Genes and proteins (6): LTB4R, FPR2, PDK1, AKT1, ADCY3, CMKLR1

Metabolites: RvE1 (CHEBI:81559), LTB4 (CHEBI:15647), ATP (CHEBI:30616), RvD1 (CHEBI:81564), G protein-coupled receptor kinase (Wikidata Q4355943), ERK (Wikidata Q27077219), phosphatidylinositol 3-kinase (CHEBI:50914), cAMP (CHEBI:17489)

Pathway name: Resolvin
Organism: Pan troglodytes. WikiPathways WP5191.
This pathway was inferred from Homo sapiens pathway WP5191.gpml (WP5191_r121556) with a 85.0% conversion rate.
Classified as: lipid signaling pathway; mature neutrophil; acinar cell

Resolvin

Linked pathways: TNF-α signaling; NFkB
Diagram labels: RvE2 also has avery similar fucntion as RvE1, however the latter was found to be a stronger activator of the receptor CMKLR1; LTB4 would normally bind to its receptor LTB4R and consequently activate AKT1 and NFkB pathway. However, when RvE1 is present, it binds to the receptoor, therefore inhibitimng the binding of LTB4 and inhibiting the NFkB pathway as well.; G α subunit; Acinar Cell; Ser473; Thr308; Polymorphonuclear Neutrophils; Nucleus
Literature for components:
- ADCY3: PMID 17339491
References:
- Makoto Arita et al. (2007) Resolvin E1 selectively interacts with leukotriene B4 receptor BLT1 and ChemR23 to regulate inflammation Pubmed. PMID 17339491
- David Keinan et al. (2013) Understanding resolvin signaling pathways to improve oral health Pubmed. PMID PMC3634469
- David Keinan et al. (2013) Understanding Resolvin Signaling Pathways to Improve Oral Health Pubmed. PMID 23528855